Organism: Oryza brachyantha
Source: MapMan bin assignment (PLAZA 5.0)

Component SRP19 (1):
- LOC102713280 (signal recognition particle 19 kDa protein)

Component SRP72 (1):
- LOC102714429 (signal recognition particle subunit SRP72)

Component SRP9 (1):
LOC102712451

Component SRP14 (1):
- OB04G32760

Component SRP54 (2):
- LOC102699405 (signal recognition particle 54 kDa protein 2-like)
- LOC102715432 (signal recognition particle 54 kDa protein 2)

Component SRP68 (1):
- LOC102703308 (signal recognition particle subunit SRP68)

MapMan bin: Protein translocation > endoplasmic reticulum > co-translational insertion system > SRP (signal recognition particle) complex
Identifier: 23.3.1.1
Parent bin: Protein translocation > endoplasmic reticulum > co-translational insertion system
Child terms with annotated genes: Protein translocation > endoplasmic reticulum > co-translational insertion system > SRP (signal recognition particle) complex > component SRP19 (1); Protein translocation > endoplasmic reticulum > co-translational insertion system > SRP (signal recognition particle) complex > component SRP72 (1); Protein translocation > endoplasmic reticulum > co-translational insertion system > SRP (signal recognition particle) complex > component SRP9 (1); Protein translocation > endoplasmic reticulum > co-translational insertion system > SRP (signal recognition particle) complex > component SRP14 (1); Protein translocation > endoplasmic reticulum > co-translational insertion system > SRP (signal recognition particle) complex > component SRP54 (2); Protein translocation > endoplasmic reticulum > co-translational insertion system > SRP (signal recognition particle) complex > component SRP68 (1)
